# Protein homeostasis > protein quality control > ribosome-associated chaperone activities > NAC chaperone heterodimer > subunit alpha

Organism: Oryza alta
Source: MapMan bin assignment (PLAZA 5.0)

Genes assigned to this bin (9):
GWHGAZTO083410, GWHGAZTO030603, GWHGAZTO083412, GWHGAZTO059194, GWHGAZTO034501, GWHGAZTO083411, GWHGAZTO006864, GWHGAZTO000214, GWHGAZTO021848

Identifier: 19.1.2.1.1
Parent bin: Protein homeostasis > protein quality control > ribosome-associated chaperone activities > NAC chaperone heterodimer
